Heme O biosynthesis in Mycobacterium simulans

Class: Porphyrin-containing compound metabolism. Proteins placed by automatic annotation (unreviewed entries).

Sub-pathway: heme O from protoheme
Step 1 of 1: heme o synthase (EC 2.5.1.141). Genes: ctaB (MSIMFB_02351, A0A7Z7IJR6)
  heme b + (2E,6E)-farnesyl diphosphate + H2O = Fe(II)-heme o + diphosphate [RHEA:28070]
